Organism: Micromonospora endophytica. Proteins placed by automatic annotation (unreviewed entries).

Member: ribonucleoside-diphosphate reductase (EC 1.17.4.1). Genes: C1I93_11020 (A0A2W2CWJ5), C1I93_11015 (A0A2W2DXT0)
  a 2'-deoxyribonucleoside 5'-diphosphate + [thioredoxin]-disulfide + H2O = a ribonucleoside 5'-diphosphate + [thioredoxin]-dithiol [RHEA:23252]

Pathway: DNA replication (genetic information processing) in Micromonospora endophytica.
